EMBL GEMs Lactobacillus oryzae JCM 18671 SG293: Murein Biosynthesis
Organism: Lactobacillus oryzae JCM 18671 SG293
4 reactions and 4 genes.
The model file names no subsystems; reactions are grouped by the subsystem or pathway that their identifiers have in BiGG, VMH, KEGG or MetaCyc, so a group may be only a fragment of its pathway.

- 2 Undecaprenyl-diphospho-N-acetylmuramoyl-(N-acetylglucosamine)-L-ala-D-glu-meso-2,6-diaminopimeloyl-D-ala-D-ala [cytosol] → 2 H+ [cytosol] + 2 Undecaprenyl diphosphate [cytosol] + Two linked disacharide pentapeptide murein units (uncrosslinked, middle of chain) [periplasm]. Murein polymerizing transglycosylase, encoded by WP_034525737.1 or WP_034526160.1.
- H2O + Two linked disacharide pentapeptide murein units (uncrosslinked, middle of chain) → D-Alanine + Two linked disacharide pentapeptide and tetrapeptide murein units (uncrosslinked, middle of chain) in the periplasm. Murein D,D-carboxypeptidase (murein5p5p) (periplasm) (EC 3.4.16.4), encoded by WP_034527126.1 or WP_081919917.1.
- H2O + Two linked disacharide pentapeptide and tetrapeptide murein units (uncrosslinked, middle of chain) → D-Alanine + Two linked disacharide tetrapeptide murein units (uncrosslinked, middle of chain) in the periplasm. Murein D,D-carboxypeptidase (murein5p4p) (periplasm) (EC 3.4.16.4), encoded by WP_034527126.1 or WP_081919917.1.
- H2O + Two linked disacharide tetrapeptide murein units (uncrosslinked, middle of chain) → D-Alanine + Two linked disacharide tetrapeptide and tripeptide murein units (uncrosslinked, middle of chain) in the periplasm. Murein L,D-carboxypeptidase (murein4p4p) (periplasm) (EC 3.4.17.13), no gene assigned.

Genes: WP_034527126.1, WP_081919917.1, WP_034525737.1, WP_034526160.1